Riboflavin metabolism - Cicer arietinum (chickpea)
KEGG pathway cam00740
Organism: Cicer arietinum (chickpea) (Eukaryotes > Plants > Eudicots > Pea family)
Derived from the reference map by orthology, which does not show that the pathway is active here.
Class: Metabolism > Metabolism of cofactors and vitamins

Riboflavin biosynthesis, plants and bacteria, GTP => riboflavin/FMN/FAD (module M00125, complete in this genome):
1. GTP => 2,5-Diamino-6-(5-phospho-D-ribosylamino)pyrimidin-4(3H)-one. GTP + 4 H2O <=> Formate + 2,5-Diamino-6-(5-phospho-D-ribosylamino)pyrimidin-4(3H)-one + 2 Orthophosphate (R00425, EC 3.5.4.25). Catalysed by 3,4-dihydroxy 2-butanone 4-phosphate synthase / GTP cyclohydrolase II: 101490745, 101492007, 101504940.
2. 2,5-Diamino-6-(5-phospho-D-ribosylamino)pyrimidin-4(3H)-one => 5-Amino-6-(5'-phosphoribosylamino)uracil. 2,5-Diamino-6-(5-phospho-D-ribosylamino)pyrimidin-4(3H)-one + H2O <=> 5-Amino-6-(5'-phosphoribosylamino)uracil + Ammonia (R03459, EC 3.5.4.26). Catalysed by diaminohydroxyphosphoribosylaminopyrimidine deaminase / 5-amino-6-(5-phosphoribosylamino)uracil reductase: 101501104, 101510123.
3. 5-Amino-6-(5'-phosphoribosylamino)uracil => 5-Amino-6-(5'-phospho-D-ribitylamino)uracil. 5-Amino-6-(5'-phospho-D-ribitylamino)uracil + NADP+ <=> 5-Amino-6-(5'-phosphoribosylamino)uracil + NADPH + H+ (R03458, EC 1.1.1.193). Catalysed by diaminohydroxyphosphoribosylaminopyrimidine deaminase / 5-amino-6-(5-phosphoribosylamino)uracil reductase: 101501104, 101510123.
4. 5-Amino-6-(5'-phospho-D-ribitylamino)uracil => 5-Amino-6-(1-D-ribitylamino)uracil. 5-Amino-6-(5'-phospho-D-ribitylamino)uracil + H2O <=> 5-Amino-6-(1-D-ribitylamino)uracil + Orthophosphate (R07280, EC 3.1.3.104). Catalysed by FMN hydrolase / 5-amino-6-(5-phospho-D-ribitylamino)uracil phosphatase: 101503272; 5-amino-6-(5-phospho-D-ribitylamino)uracil phosphatase: 101501826.
5. New starting compound: D-Ribulose 5-phosphate => L-3,4-Dihydroxybutan-2-one 4-phosphate. D-Ribulose 5-phosphate <=> L-3,4-Dihydroxybutan-2-one 4-phosphate + Formate (R07281, EC 4.1.99.12). Catalysed by 3,4-dihydroxy 2-butanone 4-phosphate synthase / GTP cyclohydrolase II: 101490745, 101492007, 101504940.
6. 5-Amino-6-(1-D-ribitylamino)uracil + L-3,4-Dihydroxybutan-2-one 4-phosphate => 6,7-Dimethyl-8-(D-ribityl)lumazine. 5-Amino-6-(1-D-ribitylamino)uracil + L-3,4-Dihydroxybutan-2-one 4-phosphate <=> 6,7-Dimethyl-8-(D-ribityl)lumazine + 2 H2O + Orthophosphate (R04457, EC 2.5.1.78). Catalysed by 6,7-dimethyl-8-ribityllumazine synthase: 101510073.
7. 6,7-Dimethyl-8-(D-ribityl)lumazine => Riboflavin. 2 6,7-Dimethyl-8-(D-ribityl)lumazine <=> Riboflavin + 5-Amino-6-(1-D-ribitylamino)uracil (R00066, EC 2.5.1.9). Catalysed by riboflavin synthase: 101504721.
8. Riboflavin => FMN. ATP + Riboflavin <=> ADP + FMN (R00549, EC 2.7.1.26). Catalysed by riboflavin kinase / FMN hydrolase: 101501728, 101507425.
9. FMN => FAD. ATP + FMN <=> Diphosphate + FAD (R00161, EC 2.7.7.2). Catalysed by FAD synthetase: 101490592.

Further reactions:
* FMN => Riboflavin. FMN + H2O <=> Riboflavin + Orthophosphate (R00548, EC 3.1.3.102, 3.1.3.2). Catalysed by tartrate-resistant acid phosphatase type 5: 101488540, 101488773, 101493165, 101508310, PAP7 (101515785); FMN hydrolase / 5-amino-6-(5-phospho-D-ribitylamino)uracil phosphatase: 101503272; riboflavin kinase / FMN hydrolase: 101501728, 101507425.
* FAD => FMN. FAD + H2O <=> AMP + FMN (R00160, EC 3.6.1.18, 3.6.1.9). Catalysed by ectonucleotide pyrophosphatase/phosphodiesterase family member 1/3: 101507998, 105852243; ADP-ribose/FAD diphosphatase: 101510027.
* Prenol => Dimethylallyl phosphate. Prenol + ATP <=> Dimethylallyl phosphate + ADP (R12897, EC 2.7.1.-). Catalysed by hydroxyethylthiazole kinase: 101510045.

Modules complete in this genome:
* Riboflavin biosynthesis, plants and bacteria, GTP => riboflavin/FMN/FAD (M00125)
